Organism: Pneumocystis carinii B80. Proteins placed by automatic annotation (unreviewed entries).

Sub-pathway: quinolinate from L-kynurenine
Step 1 of 3: kynurenine 3-monooxygenase (EC 1.14.13.9). Genes: BNA4 (T552_01400, A0A0W4ZK68)
  L-kynurenine + NADPH + O2 + H(+) = 3-hydroxy-L-kynurenine + NADP(+) + H2O [RHEA:20545]
Step 2 of 3: kynureninase (EC 3.7.1.3). Genes: BNA5 (T552_00780, A0A0W4ZPL5)
  3-hydroxy-L-kynurenine + H2O = 3-hydroxyanthranilate + L-alanine + H(+) [RHEA:25143]
  L-kynurenine + H2O = anthranilate + L-alanine + H(+) [RHEA:16813]
Step 3 of 3: 3-hydroxyanthranilate 3,4-dioxygenase (EC 1.13.11.6). Genes: BNA1 (T552_01226, A0A0W4ZLL4)
  3-hydroxyanthranilate + O2 = (2Z,4Z)-2-amino-3-carboxymuconate 6-semialdehyde [RHEA:17953]

Sub-pathway: nicotinate D-ribonucleotide from quinolinate
Step 1 of 1: nicotinate-nucleotide diphosphorylase (carboxylating) (EC 2.4.2.19). Genes: T552_02258 (A0A0W4ZFW2)
  nicotinate beta-D-ribonucleotide + CO2 + diphosphate = quinolinate + 5-phospho-alpha-D-ribose 1-diphosphate + 2 H(+) [RHEA:12733]

Sub-pathway: deamido-NAD(+) from nicotinate D-ribonucleotide
Step 1 of 1: nicotinate-nucleotide adenylyltransferase (EC 2.7.7.18); nicotinamide-nucleotide adenylyltransferase (EC 2.7.7.1). Genes: T552_02742 (A0A0W4ZEF9)
  nicotinate beta-D-ribonucleotide + ATP + H(+) = deamido-NAD(+) + diphosphate [RHEA:22860]
  beta-nicotinamide D-ribonucleotide + ATP + H(+) = diphosphate + NAD(+) [RHEA:21360]

Sub-pathway: NAD(+) from deamido-NAD(+) (L-Gln route)
Step 1 of 1: NAD(+) synthase (glutamine-hydrolyzing) (EC 6.3.5.1). Genes: T552_00985 (A0A0W4ZN13)
  deamido-NAD(+) + L-glutamine + ATP + H2O = L-glutamate + AMP + diphosphate + NAD(+) + H(+) [RHEA:24384]

Pathway: NAD(+) biosynthesis (cofactor biosynthesis) in Pneumocystis carinii B80.
